Folate transport and metabolism - Lysobacter enzymogenes M497-1
KEGG pathway lem04981
Organism: Lysobacter enzymogenes M497-1 (Prokaryotes > Bacteria > other Gammaproteobacteria > Lysobacter)
Derived from the reference map by orthology, which does not show that the pathway is active here.
Class: Organismal Systems > Digestive system

[Genes]
- LEN_4074: 5-formyltetrahydrofolate cyclo-ligase [K01934; EC 6.3.3.2]
- LEN_1239: dihydrofolate reductase type III [K00287; EC 1.5.1.3]
- glyA (LEN_1030): serine hydroxymethyltransferase [K00600; EC 2.1.2.1]
- LEN_1237: thymidylate synthase protein [K00560; EC 2.1.1.45]
- metH (LEN_2333): 5-methyltetrahydrofolate--homocysteine methyltransferase [K00548; EC 2.1.1.13]
- LEN_2334: conserved hypothetical protein [K00548; EC 2.1.1.13]
